One subsystem of EMBL GEMs Acinetobacter ursingii DSM 16037 CIP 107286, a genome-scale metabolic model of Acinetobacter ursingii DSM 16037 CIP 107286: 187 reactions and 80 genes (part 1 of 2).
The model file names no subsystems; reactions are grouped by the subsystem or pathway that their identifiers have in BiGG, VMH, KEGG or MetaCyc, so a group may be only a fragment of its pathway.

1. 1,2 diacylglycerol transport via flipping (periplasm to cytoplasm, n-C14:0)
   1,2-Diacyl-sn-glycerol (ditetradecanoyl, n-C14:0) [periplasm] -> 1,2-Diacyl-sn-glycerol (ditetradecanoyl, n-C14:0) [cytosol]

2. 1,2 diacylglycerol transport via flipping (periplasm to cytoplasm, n-C14:1)
   1,2-Diacyl-sn-glycerol (ditetradec-7-enoyl, n-C14:1) [periplasm] -> 1,2-Diacyl-sn-glycerol (ditetradec-7-enoyl, n-C14:1) [cytosol]

3. 1,2 diacylglycerol transport via flipping (periplasm to cytoplasm, n-C16:1)
   1,2-Diacyl-sn-glycerol (dihexadec-9-enoyl, n-C16:1) [periplasm] -> 1,2-Diacyl-sn-glycerol (dihexadec-9-enoyl, n-C16:1) [cytosol]

4. 1,2 diacylglycerol transport via flipping (periplasm to cytoplasm, n-C18:1)
   1,2-Diacyl-sn-glycerol (dioctadec-11-enoyl, n-C18:1) [periplasm] -> 1,2-Diacyl-sn-glycerol (dioctadec-11-enoyl, n-C18:1) [cytosol]

5. 2-Acyl-sn-glycero-3-phosphoethanolamine (n-C12:0) transporter via facilitated diffusion (periplasm)
   2-Acyl-sn-glycero-3-phosphoethanolamine (n-C12:0) [periplasm] -> 2-Acyl-sn-glycero-3-phosphoethanolamine (n-C12:0) [cytosol]

6. 2-Acyl-sn-glycero-3-phosphoethanolamine (n-C14:0) transporter via facilitated diffusion (periplasm)
   2-Acyl-sn-glycero-3-phosphoethanolamine (n-C14:0) [periplasm] -> 2-Acyl-sn-glycero-3-phosphoethanolamine (n-C14:0) [cytosol]

7. 2-Acyl-sn-glycero-3-phosphoethanolamine (n-C14:1) transporter via facilitated diffusion (periplasm)
   2-Acyl-sn-glycero-3-phosphoethanolamine (n-C14:1) [periplasm] -> 2-Acyl-sn-glycero-3-phosphoethanolamine (n-C14:1) [cytosol]

8. 2-Acyl-sn-glycero-3-phosphoethanolamine (n-C16:0) transporter via facilitated diffusion (periplasm)
   2-Acyl-sn-glycero-3-phosphoethanolamine (n-C16:0) [periplasm] -> 2-Acyl-sn-glycero-3-phosphoethanolamine (n-C16:0) [cytosol]

9. 2-Acyl-sn-glycero-3-phosphoethanolamine (n-C16:1) transporter via facilitated diffusion (periplasm)
   2-Acyl-sn-glycero-3-phosphoethanolamine (n-C16:1) [periplasm] -> 2-Acyl-sn-glycero-3-phosphoethanolamine (n-C16:1) [cytosol]

10. 2-Acyl-sn-glycero-3-phosphoethanolamine (n-C18:0) transporter via facilitated diffusion (periplasm)
   2-Acyl-sn-glycero-3-phosphoethanolamine (n-C18:0) [periplasm] -> 2-Acyl-sn-glycero-3-phosphoethanolamine (n-C18:0) [cytosol]

11. 2-Acyl-sn-glycero-3-phosphoethanolamine (n-C18:1) transporter via facilitated diffusion (periplasm)
   2-Acyl-sn-glycero-3-phosphoethanolamine (n-C18:1) [periplasm] -> 2-Acyl-sn-glycero-3-phosphoethanolamine (n-C18:1) [cytosol]

12. 2-Acyl-sn-glycero-3-phosphoglycerol (n-C12:0) transporter via facilitated diffusion (periplasm)
   2-Acyl-sn-glycero-3-phosphoglycerol (n-C12:0) [periplasm] -> 2-Acyl-sn-glycero-3-phosphoglycerol (n-C12:0) [cytosol]

13. 2-Acyl-sn-glycero-3-phosphoglycerol (n-C14:0) transporter via facilitated diffusion (periplasm)
   2-Acyl-sn-glycero-3-phosphoglycerol (n-C14:0) [periplasm] -> 2-Acyl-sn-glycero-3-phosphoglycerol (n-C14:0) [cytosol]

14. 2-Acyl-sn-glycero-3-phosphoglycerol (n-C14:1) transporter via facilitated diffusion (periplasm)
   2-Acyl-sn-glycero-3-phosphoglycerol (n-C14:1) [periplasm] -> 2-Acyl-sn-glycero-3-phosphoglycerol (n-C14:1) [cytosol]

15. 2-Acyl-sn-glycero-3-phosphoglycerol (n-C16:0) transporter via facilitated diffusion (periplasm)
   2-Acyl-sn-glycero-3-phosphoglycerol (n-C16:0) [periplasm] -> 2-Acyl-sn-glycero-3-phosphoglycerol (n-C16:0) [cytosol]

16. 2-Acyl-sn-glycero-3-phosphoglycerol (n-C16:1) transporter via facilitated diffusion (periplasm)
   2-Acyl-sn-glycero-3-phosphoglycerol (n-C16:1) [periplasm] -> 2-Acyl-sn-glycero-3-phosphoglycerol (n-C16:1) [cytosol]

17. 2-Acyl-sn-glycero-3-phosphoglycerol (n-C18:0) transporter via facilitated diffusion (periplasm)
   2-Acyl-sn-glycero-3-phosphoglycerol (n-C18:0) [periplasm] -> 2-Acyl-sn-glycero-3-phosphoglycerol (n-C18:0) [cytosol]

18. 2-Acyl-sn-glycero-3-phosphoglycerol (n-C18:1) transporter via facilitated diffusion (periplasm)
   2-Acyl-sn-glycero-3-phosphoglycerol (n-C18:1) [periplasm] -> 2-Acyl-sn-glycero-3-phosphoglycerol (n-C18:1) [cytosol]

19. 2DHGLCNkt tpp
   H+ [periplasm] + 2-Dehydro-D-gluconate [periplasm] -> H+ [cytosol] + 2-Dehydro-D-gluconate [cytosol]

20. 3,4DHBZ1t LPAREN pp RPAREN
   H+ [periplasm] + 3,4-Dihydroxybenzoate [periplasm] <-> H+ [cytosol] + 3,4-Dihydroxybenzoate [cytosol]
   Genes: WP_004987706.1

21. DHCINM transport via diffusion   periplasm
   3,4-Dihydroxy-trans-cinnamate [periplasm] <-> 3,4-Dihydroxy-trans-cinnamate [cytosol]

22. 3OXOADPt LPAREN pp RPAREN
   H+ [periplasm] + 3-Oxoadipate [periplasm] <-> H+ [cytosol] + 3-Oxoadipate [cytosol]
   Genes: WP_004987908.1

23. 4 hydroxyphenylacetate transport in via proton symport periplasm
   H+ [periplasm] + 4-Hydroxyphenylacetate [periplasm] -> H+ [cytosol] + 4-Hydroxyphenylacetate [cytosol]
   Genes: WP_004990167.1

24. 5-Dehydro-D-gluconate transport via proton symport, reversible (periplasm)
   5-Dehydro-D-gluconate [periplasm] + H+ [periplasm] <-> 5-Dehydro-D-gluconate [cytosol] + H+ [cytosol]

25. Acetoacetate transport via proton symport  (periplasm)
   Acetoacetate [periplasm] + H+ [periplasm] <-> Acetoacetate [cytosol] + H+ [cytosol]
   Genes: WP_004987218.1

26. Acetaldehyde reversible transport (periplasm)
   Acetaldehyde [periplasm] <-> Acetaldehyde [cytosol]
   Genes: none (spontaneous)

27. Cisaconitate transport periplasm
   Cis-Aconitate [periplasm] -> Cis-Aconitate [cytosol]

28. O-Acetyl-L-serine export via facilitated transport
   O-Acetyl-L-serine [cytosol] -> O-Acetyl-L-serine [periplasm]
   Genes: WP_004985704.1 or WP_004992183.1

29. Acetate reversible transport via proton symport (periplasm)
   Acetate [periplasm] + H+ [periplasm] <-> Acetate [cytosol] + H+ [cytosol]
   Genes: WP_004989747.1

30. Na+/Acetate symport (periplasm)
   Acetate [periplasm] + Sodium [periplasm] <-> Acetate [cytosol] + Sodium [cytosol]
   Genes: WP_010588677.1

31. Adenine transport via proton symport (reversible) (periplasm)
   Adenine [periplasm] + H+ [periplasm] <-> Adenine [cytosol] + H+ [cytosol]
   Genes: WP_004989736.1 or WP_004992485.1

32. 2-oxoglutarate reversible transport via symport (periplasm)
   2-Oxoglutarate [periplasm] + H+ [periplasm] <-> 2-Oxoglutarate [cytosol] + H+ [cytosol]
   Genes: WP_004987226.1 or WP_004987908.1

33. L-alanine transport in via proton symport (periplasm)
   L-Alanine [periplasm] + H+ [periplasm] -> L-Alanine [cytosol] + H+ [cytosol]
   Genes: WP_004987143.1

34. L-arabinose transport via proton antiport (periplasm)
   L-Arabinose [cytosol] + H+ [periplasm] -> H+ [cytosol] + L-Arabinose [periplasm]
   Genes: WP_004985605.1

35. L-arginine transport out via proton antiport (cytoplasm to periplasm)
   L-Arginine [cytosol] + H+ [periplasm] -> H+ [cytosol] + L-Arginine [periplasm]
   Genes: WP_004991541.1

36. Arsenite transporter via sodium antiport (periplasm)
   Arsenite [cytosol] + Sodium [periplasm] -> Sodium [cytosol] + Arsenite [periplasm]
   Genes: WP_004988470.1

37. L-aspartate transport via ABC system (periplasm), EC 3.6.3.21
   ATP [cytosol] + H2O [cytosol] + L-Aspartate [periplasm] -> ADP [cytosol] + L-Aspartate [cytosol] + H+ [cytosol] + Phosphate [cytosol]
   Genes: WP_004989245.1 and WP_004989246.1 and WP_004989247.1 and WP_004989248.1

38. Aspartate transport via proton symport (2 H) (periplasm)
   L-Aspartate [periplasm] + 2 H+ [periplasm] -> L-Aspartate [cytosol] + 2 H+ [cytosol]
   Genes: WP_004989747.1

39. L-aspartate transport in via proton symport (periplasm)
   L-Aspartate [periplasm] + H+ [periplasm] -> L-Aspartate [cytosol] + H+ [cytosol]
   Genes: WP_004991400.1

40. Beta-alanine transport in via proton symport (periplasm)
   Beta-Alanine [periplasm] + H+ [periplasm] -> Beta-Alanine [cytosol] + H+ [cytosol]
   Genes: WP_004987143.1

41. Butanol transport via proton symport (periplasm)
   H+ [periplasm] + Butanol [periplasm] <-> H+ [cytosol] + Butanol [cytosol]

42. Butanesulfonate transport via ABC system (periplasm)
   ATP [cytosol] + H2O [cytosol] + Butanesulfonate [periplasm] -> ADP [cytosol] + Butanesulfonate [cytosol] + H+ [cytosol] + Phosphate [cytosol]
   Genes: (WP_004986815.1 and WP_004986818.1 and WP_004986820.1) or (WP_004988835.1 and WP_004988837.1 and WP_004988838.1)

43. Butyrate transport via proton symport, reversible (periplasm)
   Butyrate (n-C4:0) [periplasm] + H+ [periplasm] <-> Butyrate (n-C4:0) [cytosol] + H+ [cytosol]
   Genes: WP_004987218.1

44. Benzaldehyde transport in via proton symport (periplasm)
   H+ [periplasm] + Benzaldehyde [periplasm] -> H+ [cytosol] + Benzaldehyde [cytosol]

45. Benzoate transport in via proton symport (periplasm)
   H+ [periplasm] + Benzoate [periplasm] -> H+ [cytosol] + Benzoate [cytosol]
   Genes: WP_004988978.1 or WP_004989747.1

46. Choline transport via proton symport (periplasm)
   Choline [periplasm] + H+ [periplasm] -> Choline [cytosol] + H+ [cytosol]
   Genes: WP_004990108.1 or WP_004990733.1

47. Chitobiose transport via PEP:Pyr PTS (periplasm)
   Phosphoenolpyruvate [cytosol] + N,N'-diacetylchitobiose [periplasm] -> Diacetylchitobiose-6-phosphate [cytosol] + Pyruvate [cytosol]
   Genes: WP_004991456.1

48. CITt kt
   Citrate [periplasm] + H+ [periplasm] -> Citrate [cytosol] + H+ [cytosol]
   Genes: WP_004990591.1 or WP_004991604.1

49. CO2 transporter via diffusion (periplasm)
   CO2 [periplasm] <-> CO2 [cytosol]
   Genes: none (spontaneous)

50. Conyferyl alcohol transport via diffusion   periplasm
   Coniferol [periplasm] <-> Coniferol [cytosol]

51. D-carnitine outward transport (H+ antiport)
   D-Carnitine [periplasm] + H+ [periplasm] <-> D-Carnitine [cytosol] + H+ [cytosol]
   Genes: WP_004988297.1 or WP_004990289.1

52. L-carnitine outward transport (H+ antiport)
   L-Carnitine [periplasm] + H+ [periplasm] <-> L-Carnitine [cytosol] + H+ [cytosol]
   Genes: WP_004988297.1 or WP_004990289.1

53. Crotonobetaine transport via ABC system (periplasm)
   ATP [cytosol] + H2O [cytosol] + Crotonobetaine [periplasm] -> ADP [cytosol] + Crotonobetaine [cytosol] + H+ [cytosol] + Phosphate [cytosol]

54. Cronobetaine outward transport (H+ antiport)
   Crotonobetaine [periplasm] + H+ [periplasm] <-> Crotonobetaine [cytosol] + H+ [cytosol]
   Genes: WP_004988297.1 or WP_004990289.1

55. L-cysteine export via facilitated transport
   L-Cysteine [cytosol] -> L-Cysteine [periplasm]
   Genes: WP_004985704.1 or WP_004992183.1

56. D-alanine transport in via proton symport (periplasm)
   D-Alanine [periplasm] + H+ [periplasm] -> D-Alanine [cytosol] + H+ [cytosol]
   Genes: WP_004987143.1

57. D-arabinose transport via proton antiport (periplasm)
   H+ [periplasm] + D Arabinose [cytosol] -> H+ [cytosol] + D Arabinose [periplasm]
   Genes: WP_004985605.1

58. Dihydroxyacetone transport via facilitated diffusion (periplasm)
   Dihydroxyacetone [periplasm] <-> Dihydroxyacetone [cytosol]

59. D-lactate transport via proton symport (periplasm)
   H+ [periplasm] + D-Lactate [periplasm] <-> H+ [cytosol] + D-Lactate [cytosol]
   Genes: WP_004988738.1

60. D-serine transport in via proton symport (periplasm)
   H+ [periplasm] + D-Serine [periplasm] -> H+ [cytosol] + D-Serine [cytosol]
   Genes: WP_004987143.1

61. Ethanesulfonate transport via ABC system (periplasm)
   ATP [cytosol] + H2O [cytosol] + Ethanesulfonate [periplasm] -> ADP [cytosol] + Ethanesulfonate [cytosol] + H+ [cytosol] + Phosphate [cytosol]
   Genes: (WP_004986815.1 and WP_004986818.1 and WP_004986820.1) or (WP_004988835.1 and WP_004988837.1 and WP_004988838.1) or (WP_004988837.1 and WP_004988838.1 and WP_010588878.1)

62. Ethanol reversible transport via diffusion (periplasm)
   Ethanol [periplasm] <-> Ethanol [cytosol]
   Genes: none (spontaneous)

63. Fatty-acid--CoA ligase (isobutanoate transport via vectoral Co-A coupling)
   ATP [cytosol] + CoA [cytosol] + H+ [periplasm] + Isobutyrate [periplasm] -> AMP [cytosol] + H+ [cytosol] + Diphosphate [cytosol] + Isobutyryl-CoA [cytosol]

64. Formaldehyde transport via diffusion (periplasm)
   Formaldehyde [periplasm] <-> Formaldehyde [cytosol]
   Genes: none (spontaneous)

65. Iron (II) transport via ABC system (GTP) (periplasm)
   GTP [cytosol] + H2O [cytosol] + Fe2+ [periplasm] -> Fe2+ [cytosol] + GDP [cytosol] + H+ [cytosol] + Phosphate [cytosol]
   Genes: WP_004989836.1

66. Iron (III) transport via ABC system (GTP) (periplasm)
   GTP [cytosol] + H2O [cytosol] + Fe3+ [periplasm] -> Fe3+ [cytosol] + GDP [cytosol] + H+ [cytosol] + Phosphate [cytosol]
   Genes: WP_004989836.1

67. Formamide transport
   Formamide [cytosol] <-> Formamide [periplasm]

68. Fumarate transport via proton symport (2 H) (periplasm)
   Fumarate [periplasm] + 2 H+ [periplasm] -> Fumarate [cytosol] + 2 H+ [cytosol]
   Genes: WP_004989747.1

69. Sn-glycerol-3-phosphocholine transport via ABC system (periplasm)
   ATP [cytosol] + H2O [cytosol] + Sn-Glycero-3-phosphocholine [periplasm] -> ADP [cytosol] + Sn-Glycero-3-phosphocholine [cytosol] + H+ [cytosol] + Phosphate [cytosol]

70. Sn-glycerol-3-phosphoethanolamine transport via ABC system (periplasm)
   ATP [cytosol] + H2O [cytosol] + Sn-Glycero-3-phosphoethanolamine [periplasm] -> ADP [cytosol] + Sn-Glycero-3-phosphoethanolamine [cytosol] + H+ [cytosol] + Phosphate [cytosol]

71. Sn-glycerol-3-phosphoglycerol transport via ABC system (periplasm)
   ATP [cytosol] + H2O [cytosol] + Glycerophosphoglycerol [periplasm] -> ADP [cytosol] + Glycerophosphoglycerol [cytosol] + H+ [cytosol] + Phosphate [cytosol]

72. Sn-glycerol-3-phosphoserine transport via ABC system (periplasm)
   ATP [cytosol] + H2O [cytosol] + Glycerophosphoserine [periplasm] -> ADP [cytosol] + Glycerophosphoserine [cytosol] + H+ [cytosol] + Phosphate [cytosol]

73. D-galacturonate transport via proton symport, reversible (periplasm)
   D-Galacturonate [periplasm] + H+ [periplasm] <-> D-Galacturonate [cytosol] + H+ [cytosol]
   Genes: WP_004990276.1

74. D-glucuronate transport via proton symport, reversible (periplasm)
   D-Glucuronate [periplasm] + H+ [periplasm] <-> D-Glucuronate [cytosol] + H+ [cytosol]
   Genes: WP_004990276.1

75. L-glutamate transport via ABC system (periplasm), EC 3.6.3.21
   ATP [cytosol] + H2O [cytosol] + L-Glutamate [periplasm] -> ADP [cytosol] + L-Glutamate [cytosol] + H+ [cytosol] + Phosphate [cytosol]
   Genes: WP_004989245.1 and WP_004989246.1 and WP_004989247.1 and WP_004989248.1

76. L-glutamate transport via proton symport, reversible (periplasm)
   L-Glutamate [periplasm] + H+ [periplasm] <-> L-Glutamate [cytosol] + H+ [cytosol]
   Genes: WP_004991400.1

77. Na+/glutamate symport (periplasm)
   L-Glutamate [periplasm] + Sodium [periplasm] -> L-Glutamate [cytosol] + Sodium [cytosol]
   Genes: WP_004991174.1

78. Glycine betaine transport via proton symport (periplasm)
   Glycine betaine [periplasm] + H+ [periplasm] -> Glycine betaine [cytosol] + H+ [cytosol]
   Genes: WP_004988297.1 or WP_004990108.1

79. Sn-Glycerol 2-phosphate transport via ABC system (periplasm)
   ATP [cytosol] + H2O [cytosol] + Glycerol 2-phosphate [periplasm] -> ADP [cytosol] + Glycerol 2-phosphate [cytosol] + H+ [cytosol] + Phosphate [cytosol]

80. Glycolate transport via proton symport, reversible (periplasm)
   Glycolate [periplasm] + H+ [periplasm] <-> Glycolate [cytosol] + H+ [cytosol]
   Genes: WP_004988738.1

81. Glycolate transport via sodium symport (periplasm)
   Glycolate [periplasm] + Sodium [periplasm] -> Glycolate [cytosol] + Sodium [cytosol]
   Genes: WP_010588677.1

82. Glycerol transport via channel (periplasm)
   Glycerol [cytosol] <-> Glycerol [periplasm]
   Genes: none (spontaneous)

83. Glycine transport in via proton symport (periplasm)
   Glycine [periplasm] + H+ [periplasm] -> Glycine [cytosol] + H+ [cytosol]
   Genes: WP_004987143.1 or WP_004990108.1

84. Guanine transport in via proton symport (periplasm)
   Guanine [periplasm] + H+ [periplasm] -> Guanine [cytosol] + H+ [cytosol]
   Genes: WP_004992485.1

85. H2O transport via diffusion (periplasm)
   H2O [periplasm] <-> H2O [cytosol]
   Genes: WP_004991895.1 (can also be spontaneous)

86. H2s transport (periplasm)
   Hydrogen sulfide [cytosol] -> Hydrogen sulfide [periplasm]
   Genes: none (spontaneous)

87. Hydrogen transport diffusion (periplasm)
   H2 [periplasm] <-> H2 [cytosol]
   Genes: none (spontaneous)

88. 3-hydroxycinnamic acid transport via proton symport, reversible (periplasm)
   3-hydroxycinnamic acid [periplasm] + H+ [periplasm] <-> 3-hydroxycinnamic acid [cytosol] + H+ [cytosol]
   Genes: WP_004987178.1

89. Hexanoate transport via proton symport, reversible (periplasm)
   H+ [periplasm] + Hexanoate (n-C6:0) [periplasm] <-> H+ [cytosol] + Hexanoate (n-C6:0) [cytosol]
   Genes: WP_004987218.1

90. L-histidine reversible transport via proton symport (periplasm)
   H+ [periplasm] + L-Histidine [periplasm] <-> H+ [cytosol] + L-Histidine [cytosol]
   Genes: WP_004990438.1

91. L-homoserineserine efflux via proton symport
   L-Homoserine [cytosol] + H+ [periplasm] -> H+ [cytosol] + L-Homoserine [periplasm]
   Genes: WP_004985646.1 or WP_010588684.1

92. 3-(3-hydroxyphenyl)propionate transport via proton symport, reversible (periplasm)
   3-(3-hydroxy-phenyl)propionate [periplasm] + H+ [periplasm] <-> 3-(3-hydroxy-phenyl)propionate [cytosol] + H+ [cytosol]
   Genes: WP_004987178.1

93. ICITt kt
   H+ [periplasm] + Isocitrate [periplasm] <-> H+ [cytosol] + Isocitrate [cytosol]
   Genes: WP_004990591.1 or WP_004991604.1

94. L-isoleucine reversible transport via proton symport (periplasm)
   H+ [periplasm] + L-Isoleucine [periplasm] <-> H+ [cytosol] + L-Isoleucine [cytosol]
   Genes: WP_004988989.1

95. Indole transport via proton symport, irreversible (periplasm)
   H+ [cytosol] + Indole [cytosol] -> H+ [periplasm] + Indole [periplasm]
   Genes: WP_004990391.1 or (WP_004990391.1 and WP_004990392.1) or (WP_004988694.1 and WP_004990391.1 and WP_004990392.1)

96. Inosine transport in via proton symport (periplasm)
   H+ [periplasm] + Inosine [periplasm] <-> H+ [cytosol] + Inosine [cytosol]

97. Isethionate transport via ABC system (periplasm)
   ATP [cytosol] + H2O [cytosol] + Isethionic acid [periplasm] -> ADP [cytosol] + H+ [cytosol] + Isethionic acid [cytosol] + Phosphate [cytosol]
   Genes: (WP_004986815.1 and WP_004986818.1 and WP_004986820.1) or (WP_004988835.1 and WP_004988837.1 and WP_004988838.1) or (WP_004988837.1 and WP_004988838.1 and WP_010588878.1)

98. KDO(2)-lipid IV A transport via ABC system (periplasm)
   ATP [cytosol] + H2O [cytosol] + KDO(2)-lipid IV(A) [cytosol] -> ADP [cytosol] + H+ [cytosol] + Phosphate [cytosol] + KDO(2)-lipid IV(A) [periplasm]
   Genes: WP_004987767.1

99. L-alanyl-L-glutamate transport in via proton symport (periplasm)
   L-alanine-L-glutamate [periplasm] + H+ [periplasm] -> L-alanine-L-glutamate [cytosol] + H+ [cytosol]

100. Lactose transport via proton aniport (periplasm)
   Lactose [cytosol] + H+ [periplasm] -> H+ [cytosol] + Lactose [periplasm]
   Genes: WP_004985605.1

101. L-leucine reversible transport via proton symport (periplasm)
   H+ [periplasm] + L-Leucine [periplasm] <-> H+ [cytosol] + L-Leucine [cytosol]
   Genes: WP_004988989.1

102. L-lactate reversible transport via proton symport (periplasm)
   H+ [periplasm] + L-Lactate [periplasm] <-> H+ [cytosol] + L-Lactate [cytosol]
   Genes: WP_004988738.1

Subsystem: Transport, Inner Membrane